Glycolysis in Thauera terpenica 58Eu

Class: Carbohydrate degradation. Proteins placed by automatic annotation (unreviewed entries).

Sub-pathway: D-glyceraldehyde 3-phosphate and glycerone phosphate from D-glucose
Step 2 of 4: glucose-6-phosphate isomerase (EC 5.3.1.9). Genes: pgi (M622_09420, S9ZRD1)
  alpha-D-glucose 6-phosphate = beta-D-fructose 6-phosphate [RHEA:11816]
Step 3 of 4: diphosphate--fructose-6-phosphate 1-phosphotransferase (EC 2.7.1.90). Genes: pfp (M622_14975, S9ZEI9)
  beta-D-fructose 6-phosphate + diphosphate = beta-D-fructose 1,6-bisphosphate + phosphate + H(+) [RHEA:13613]
Step 4 of 4: fructose-bisphosphate aldolase (EC 4.1.2.13). Genes: M622_10545 (S9ZHS2)
  beta-D-fructose 1,6-bisphosphate = D-glyceraldehyde 3-phosphate + dihydroxyacetone phosphate [RHEA:14729]

Sub-pathway: D-glyceraldehyde 3-phosphate from glycerone phosphate
Step 1 of 1: triose-phosphate isomerase (EC 5.3.1.1). Genes: tpiA (M622_09845, S9ZHY9)
  D-glyceraldehyde 3-phosphate = dihydroxyacetone phosphate [RHEA:18585]

Sub-pathway: pyruvate from D-glyceraldehyde 3-phosphate
Step 2 of 5: phosphoglycerate kinase (EC 2.7.2.3). Genes: pgk (M622_10530, S9ZTT0)
  (2R)-3-phosphoglycerate + ATP = (2R)-3-phospho-glyceroyl phosphate + ADP [RHEA:14801]
Step 3 of 5: phosphoglycerate mutase (2,3-diphosphoglycerate-dependent) (EC 5.4.2.11); phosphoglycerate mutase (2,3-diphosphoglycerate-independent) (EC 5.4.2.12). Genes: M622_05435 (T0AUW0)
  (2R)-2-phosphoglycerate = (2R)-3-phosphoglycerate [RHEA:15901]
Step 4 of 5: phosphopyruvate hydratase (EC 4.2.1.11). Genes: eno (M622_09570, T0B2H4)
  (2R)-2-phosphoglycerate = phosphoenolpyruvate + H2O [RHEA:10164]
Step 5 of 5: pyruvate kinase (EC 2.7.1.40). Genes: M622_12455 (S9ZSP7), M622_10540 (T0AVN5)
  pyruvate + ATP = phosphoenolpyruvate + ADP + H(+) [RHEA:18157]
